# Protein biosynthesis > organelle machinery > plastidial ribosome > plastidial ribosome-associated proteins > ribosome biogenesis factor (CGL20)

Organism: Oropetium thomaeum
Source: MapMan bin assignment (PLAZA 5.0)

Genes assigned to this bin (1):
- Ot_Chr1_g02754

Identifier: 17.7.2.3.5
Parent bin: Protein biosynthesis > organelle machinery > plastidial ribosome > plastidial ribosome-associated proteins
